Cellular respiration > oxidative phosphorylation > cytochrome c reductase complex > component QCR9
Citrus clementina, MapMan bin assignment (PLAZA 5.0)

Identifier: 2.4.3.8
Parent bin: Cellular respiration > oxidative phosphorylation > cytochrome c reductase complex

Genes assigned to this bin (1):
- LOC18038462 (cytochrome b-c1 complex subunit 9)
